EMBL GEMs Micromonospora sediminicola DSM 45794: Membrane bioenergetics
Organism: Micromonospora sediminicola DSM 45794
3 reactions and 4 genes.
The model file names no subsystems; reactions are grouped by the subsystem or pathway that their identifiers have in BiGG, VMH, KEGG or MetaCyc, so a group may be only a fragment of its pathway.

- FMN + H+ + NADPH -> NADP+ + Flavin mononucleotide reduced in the cytosol. FMN reductase  NADPH dependent, no gene assigned.
- 2 H+ [cytosol] + 0.5 O2 [cytosol] + Menaquinol 7 [cytosol] -> H2O [cytosol] + 2 H+ [extracellular space] + Menaquinone 7 [cytosol]. Menaquinol oxidase  71 protons, encoded by WP_091574429.1 and WP_091582329.1.
- H+ + NADH + Menaquinone 7 -> NAD+ + Menaquinol 7 in the cytosol. NADH dehydrogenase  Menaquinone 7  no proton, encoded by WP_091575457.1 or WP_091581952.1.